superpathway of sucrose and starch metabolism I (non-photosynthetic tissue)

Organism: Zea mays CML103
Source: MaizeGDB_E2P2_CML103 E2P2 pathway table (computationally predicted pathway/genome database)

Steps:
1. α-D-glucose 6-phosphate <=> β-D-glucose 6-phosphate (EC 5.1.3.15; GLUCOSE-6-PHOSPHATE-1-EPIMERASE-RXN; spontaneous)
   enzyme: glucose-6-phosphate 1-epimerase, encoded by Zm00021ab068010, Zm00021ab159820, Zm00021ab180330, Zm00021ab209850, Zm00021ab300910, Zm00021ab314960, Zm00021ab422580
2. UDP-α-D-glucose + diphosphate <=> α-D-glucopyranose 1-phosphate + UTP + H+ (EC 2.7.7.64, 2.7.7.9; GLUC1PURIDYLTRANS-RXN)
   enzyme: UTP-monosaccharide-1-phosphate uridylyltransferase, encoded by Zm00021ab183850, Zm00021ab229740, Zm00021ab240050, Zm00021ab277230, Zm00021ab289890
[starch biosynthesis]
3. β-D-fructofuranose 6-phosphate <=> α-D-glucose 6-phosphate (EC 5.3.1.9; PGLUCISOM-RXN)
   enzyme: glucose-6-phosphate isomerase, encoded by Zm00021ab059670, Zm00021ab101490, Zm00021ab320970
4. D-glucopyranose 6-phosphate <=> α-D-glucopyranose 1-phosphate (EC 5.4.2.2; PHOSPHOGLUCMUT-RXN)
   enzyme: phosphoglucomutase (alpha-D-glucose-1,6-bisphosphate-dependent), encoded by Zm00021ab055580, Zm00021ab161790, Zm00021ab219120, Zm00021ab278990, Zm00021ab310930, Zm00021ab313740
5. H+ + α-D-glucopyranose 1-phosphate + ATP => ADP-α-D-glucose + diphosphate (EC 2.7.7.27; GLUC1PADENYLTRANS-RXN)
   enzyme: glucose-1-phosphate adenylyltransferase, encoded by Zm00021ab043290, Zm00021ab056940, Zm00021ab077320, Zm00021ab097860, Zm00021ab161110, Zm00021ab165640, Zm00021ab172010, Zm00021ab178720, Zm00021ab277580, Zm00021ab299640, Zm00021ab301590, Zm00021ab308530, Zm00021ab351080, Zm00021ab354850
6. ADP-α-D-glucose + a (1→4)-α-D-glucan => ADP + a (1→4)-α-D-glucan (EC 2.4.1.21; GLYCOGENSYN-RXN)
   enzyme: starch synthase, encoded by Zm00021ab064860, Zm00021ab070340, Zm00021ab194190, Zm00021ab197000, Zm00021ab225690, Zm00021ab258010, Zm00021ab284030, Zm00021ab360490, Zm00021ab382550, Zm00021ab421190, Zm00021ab438790
7. a (1→4)-α-D-glucan => a (1,6)-α-D-glucosyl-(1,4)-α-glucan (EC 2.4.1.18; RXN-14371)
   no enzyme is linked to this step in the database
8. n (1,6)-α-D-glucosyl-(1,4)-α-glucan + n H2O => n maltooligosaccharide + n (1,6)-α-D-glucosyl-(1,4)-α-glucan (EC 3.2.1.68; RXN-14380)
   enzyme: isoamylase, encoded by Zm00021ab052810, Zm00021ab086230, Zm00021ab101660, Zm00021ab176610, Zm00021ab182880, Zm00021ab204930, Zm00021ab291910, Zm00021ab321230, Zm00021ab330860, Zm00021ab343250, Zm00021ab405490, Zm00021ab423430, Zm00021ab427520
9. n (1,6)-α-D-glucosyl-(1,4)-α-glucan => n amylopectin (RXN-14374; location: chloroplast stroma)
   no enzyme is linked to this step in the database
10. ADP-α-D-glucose + n (1→4)-α-D-glucan => ADP + n α-amylose (EC 2.4.1.242; RXN-14378)
   enzyme: NDP-glucose--starch glucosyltransferase, encoded by Zm00021ab000100, Zm00021ab310240, Zm00021ab384470
   follows step 6
11. n α-amylose => n amylopectin (EC 2.4.1.18; RXN-14372)
   enzyme: 1,4-alpha-glucan branching enzyme, encoded by Zm00021ab052590, Zm00021ab084100, Zm00021ab231380, Zm00021ab246100, Zm00021ab276460, Zm00021ab276470, Zm00021ab364250, Zm00021ab378070
12. n amylopectin + α-amylose => n starch (RXN-14373)
   no enzyme is linked to this step in the database
   follows step 10, 9
[sucrose degradation III (sucrose invertase)]
13. sucrose + H2O => β-D-fructofuranose + D-glucopyranose (EC 3.2.1.26, 3.2.1.48; 3.2.1.48-RXN)
   enzyme: beta-fructofuranosidase, encoded by Zm00021ab015120, Zm00021ab067470, Zm00021ab067490, Zm00021ab075870, Zm00021ab083810, Zm00021ab091960, Zm00021ab132220, Zm00021ab141100, Zm00021ab149440, Zm00021ab183640, Zm00021ab184130, Zm00021ab191750, Zm00021ab203620, Zm00021ab212800, Zm00021ab232540, Zm00021ab233790, Zm00021ab246300, Zm00021ab246830, Zm00021ab346620, Zm00021ab430090, Zm00021ab430100, Zm00021ab435180
14. D-glucopyranose + ATP => D-glucopyranose 6-phosphate + ADP + H+ (EC 2.7.1.1, 2.7.1.2; GLUCOKIN-RXN)
   enzyme: hexokinase, encoded by Zm00021ab077180, Zm00021ab121760, Zm00021ab142570, Zm00021ab155310, Zm00021ab156200, Zm00021ab287930, Zm00021ab289580, Zm00021ab298240, Zm00021ab360220, Zm00021ab369560, Zm00021ab389160, Zm00021ab434710
15. β-D-fructofuranose + ATP => H+ + β-D-fructofuranose 6-phosphate + ADP (EC 2.7.1.4; FRUCTOKINASE-RXN)
   enzyme: fructokinase, encoded by Zm00021ab035100, Zm00021ab050730, Zm00021ab146000, Zm00021ab149100, Zm00021ab190270, Zm00021ab264640, Zm00021ab355120, Zm00021ab372010, Zm00021ab378170
   follows step 13

Genes (113): Zm00021ab068010, Zm00021ab159820, Zm00021ab180330, Zm00021ab209850, Zm00021ab300910, Zm00021ab314960, Zm00021ab422580, Zm00021ab183850, Zm00021ab229740, Zm00021ab240050, Zm00021ab277230, Zm00021ab289890, Zm00021ab059670, Zm00021ab101490, Zm00021ab320970, Zm00021ab055580, Zm00021ab161790, Zm00021ab219120, Zm00021ab278990, Zm00021ab310930, Zm00021ab313740, Zm00021ab043290, Zm00021ab056940, Zm00021ab077320, Zm00021ab097860, Zm00021ab161110, Zm00021ab165640, Zm00021ab172010, Zm00021ab178720, Zm00021ab277580, Zm00021ab299640, Zm00021ab301590, Zm00021ab308530, Zm00021ab351080, Zm00021ab354850, Zm00021ab064860, Zm00021ab070340, Zm00021ab194190, Zm00021ab197000, Zm00021ab225690, Zm00021ab258010, Zm00021ab284030, Zm00021ab360490, Zm00021ab382550, Zm00021ab421190, Zm00021ab438790, Zm00021ab052810, Zm00021ab086230, Zm00021ab101660, Zm00021ab176610, Zm00021ab182880, Zm00021ab204930, Zm00021ab291910, Zm00021ab321230, Zm00021ab330860, Zm00021ab343250, Zm00021ab405490, Zm00021ab423430, Zm00021ab427520, Zm00021ab000100, Zm00021ab310240, Zm00021ab384470, Zm00021ab052590, Zm00021ab084100, Zm00021ab231380, Zm00021ab246100, Zm00021ab276460, Zm00021ab276470, Zm00021ab364250, Zm00021ab378070, Zm00021ab015120, Zm00021ab067470, Zm00021ab067490, Zm00021ab075870, Zm00021ab083810, Zm00021ab091960, Zm00021ab132220, Zm00021ab141100, Zm00021ab149440, Zm00021ab183640, Zm00021ab184130, Zm00021ab191750, Zm00021ab203620, Zm00021ab212800, Zm00021ab232540, Zm00021ab233790, Zm00021ab246300, Zm00021ab246830, Zm00021ab346620, Zm00021ab430090, Zm00021ab430100, Zm00021ab435180, Zm00021ab077180, Zm00021ab121760, Zm00021ab142570, Zm00021ab155310, Zm00021ab156200, Zm00021ab287930, Zm00021ab289580, Zm00021ab298240, Zm00021ab360220, Zm00021ab369560, Zm00021ab389160, Zm00021ab434710, Zm00021ab035100, Zm00021ab050730, Zm00021ab146000, Zm00021ab149100, Zm00021ab190270, Zm00021ab264640, Zm00021ab355120, Zm00021ab372010, Zm00021ab378170

Identifier: PWYQT-4466
Sub-pathways: starch biosynthesis; sucrose degradation III (sucrose invertase)
Evidence in the reference record: computational
